Lipoprotein biosynthesis (signal peptide cleavage) in Simiduia aestuariiviva

Class: Protein modification. Proteins placed by automatic annotation (unreviewed entries).

Other members. Genes: lspA (FHS30_003335, A0A839UXE2)
